One subsystem of EMBL GEMs Porphyrobacter donghaensis CCH1 A1, a genome-scale metabolic model of Porphyrobacter donghaensis CCH1 A1: 4 reactions and 5 genes.
The model file names no subsystems; reactions are grouped by the subsystem or pathway that their identifiers have in BiGG, VMH, KEGG or MetaCyc, so a group may be only a fragment of its pathway.

reaction | equation | compartment | EC | gene rule | PMID
Glycerol-3-phosphate dehydrogenase (FAD) | Flavin adenine dinucleotide oxidized + Glycerol 3-phosphate → Dihydroxyacetone phosphate + Flavin adenine dinucleotide reduced | cytosol | 1.1.99.5 | WP_073976117.1 | -
Inositol 2-dehydrogenase | Myo-Inositol + Nicotinamide adenine dinucleotide → H+ + Nicotinamide adenine dinucleotide - reduced + 2-Inosose | cytosol | 1.1.1.18 | WP_073974677.1 | -
3-oxoacid CoA-transferase (Succinyl-CoA: acetoacetate) | Acetoacetate + Succinyl-CoA → Acetoacetyl-CoA + Succinate | cytosol | 2.8.3.5 | WP_073974914.1 or (WP_073973077.1 and WP_073974914.1) | -
Pyruvate,phosphate dikinase. | ATP + Phosphate + Pyruvate → AMP + H+ + Phosphoenolpyruvate + Diphosphate | cytosol | 2.7.9.1 | WP_073974805.1 | -

Genes: WP_073976117.1, WP_073974677.1, WP_073974914.1, WP_073973077.1, WP_073974805.1

Subsystem: Central Metabolism